One subsystem of 2529381.3 (emmamglass/ProbioticsAndWomensHealth), a genome-scale metabolic model of Enterobacter wuhouensis: 4 reactions and 7 genes.
The model file names no subsystems; reactions are grouped by the subsystem or pathway that their identifiers have in BiGG, VMH, KEGG or MetaCyc, so a group may be only a fragment of its pathway.
Identifiers like fto:X557_09730 are KEGG genes, often of other species, which seem to stand in for this genome's matching genes.

1. D-Glutamine amidohydrolase, EC 3.5.1.2, 3.5.1.35, 3.5.1.38
   D-Glutamine + H2O -> D-Glutamate + NH3  (cytosol)
   Genes: fto:X557_09730 or hht:F506_08165 or echg:FY206_12420

2. Glutamate Racemase, EC 5.1.1.3
   L-Glutamate <-> D-Glutamate  (cytosol)
   Genes: ecln:ECNIH4_22100

3. UDP-N-acetylmuramoyl-L-alanine:D-glutamate ligase(ADP-forming), EC 6.3.2.9
   UDP-N-acetylmuramoyl-L-alanine + ATP + D-Glutamate -> UDP-N-acetylmuramoyl-L-alanyl-D-glutamate + ADP + Phosphate + H+  (cytosol)
   Genes: eau:DI57_14935

4. UDP-N-acetylmuramate:L-alanine ligase (ADP-forming), EC 6.3.2.8
   ATP + L-Alanine + UDP-MurNAc -> ADP + Phosphate + H+ + UDP-N-acetylmuramoyl-L-alanine  (cytosol)
   Genes: lni:CWR52_08560 or pbf:CFX0092_A0866

Subsystem: D-Glutamine and D-glutamate metabolism